Organism: Populus trichocarpa
Source: MapMan bin assignment (PLAZA 5.0)

Genes assigned to this bin (1):
- LOC18104604 (probable phosphoinositide phosphatase SAC9)

MapMan bin: Multi-process regulation > phosphatidylinositol and inositol phosphate system > degradation > SAC phosphoinositide phosphatase activities > SAC-group-III phosphoinositide phosphatase
Identifier: 27.5.2.7.3
Parent bin: Multi-process regulation > phosphatidylinositol and inositol phosphate system > degradation > SAC phosphoinositide phosphatase activities
